A KEGG organism pathway
Organism: Sorex fumeus (smoky shrew) (Eukaryotes > Animals > Mammals > Eulipotyphla)
The steps and any description are KEGG's general ones. This genome's genes are matched to them by orthology.

Interactions and regulation (reference wiring, genes placed by orthology)
* Calcium cation activates TRPC1.
* Serotonin activates HTR2A/HTR2B/HTR2C.
* HTR2A/HTR2B/HTR2C activates 130027969 [GNAQ].
* 130027969 [GNAQ] activates PLCB1 group (PLCB1, PLCB4, PLCB3, PLCB2).
* PLCB1 group activates D-myo-Inositol 1,4,5-trisphosphate.
* D-myo-Inositol 1,4,5-trisphosphate activates ITPR1/ITPR2/ITPR3.
* Serotonin activates HTR3A/HTR3B/130030595 [HTR3], HTR4/HTR6/HTR7, HTR1B group (HTR1B, HTR1A, HTR1D, HTR1E, HTR1F) and HTR5A/130026819 [HTR5].
* HTR2A/HTR2B/HTR2C activates CACNA1C group (CACNA1C, CACNA1D, CACNA1F, CACNA1S).
* 130027969 [GNAQ] activates PLA2G4A group (PLA2G4A, PLA2G4B, PLA2G4D, PLA2G4F, PLA2G4E).
* HTR5A/130026819 [HTR5] activates GNAI1 group (GNAI1, GNAI2, GNAI3, GNAO1, GNB1, GNB2, GNB3, GNB5, GNG2, GNG3, GNG4, GNG5, GNG7, GNG8, GNG10, GNG11, GNG12, GNG14, GNGT1, GNGT2, 130018300 [GNB4], 130019771 [GNG11]).
* GNAI1 group activates PLCB1 group and KCNJ3 group (KCNJ3, KCNJ6, KCNJ9, KCNJ5).
* GNAI1 group inhibits CACNA1A/CACNA1B and ADCY5.
* HTR1B group activates GNAI1 group.
* HTR4/HTR6/HTR7 activates 130017394 [GNAS]/130017428 [GNAS].
* 130017394 [GNAS]/130017428 [GNAS] activates ADCY5.
* Diacylglycerol activates PRKCA/PRKCB/PRKCG.
* Calcium cation activates PRKCA/PRKCB/PRKCG.
* PTGS1/PTGS2 indirectly inhibits ADCY5.
* PRKCA/PRKCB/PRKCG inhibits CASP3.
* Calcium cation indirectly activates HRAS/KRAS/NRAS and DUSP1.
* DUSP1 inhibits MAPK1/MAPK3 by dephosphorylation.
* MAPK1/MAPK3 activates PRKCA/PRKCB/PRKCG.
* HRAS/KRAS/NRAS activates ARAF/BRAF/RAF1.
* ARAF/BRAF/RAF1 activates MAP2K1.
* MAP2K1 activates MAPK1/MAPK3 by phosphorylation.
* RAPGEF3 activates 3',5'-Cyclic AMP.
* 3',5'-Cyclic AMP activates PRKACA/PRKACB.

Genes
* MAOB (130039305): amine oxidase [flavin-containing] B [K00274; EC 1.4.3.4]
* 130039340: amine oxidase [flavin-containing] A [K00274; EC 1.4.3.4]
* ALOX12 (130024396): (RefSeq) polyunsaturated fatty acid lipoxygenase ALOX12 [K00458; EC 1.13.11.31]
* 130024405: polyunsaturated fatty acid (12S)\/(13S)-lipoxygenase, epidermal-type-like [K00458; EC 1.13.11.31]
* 130024404: polyunsaturated fatty acid lipoxygenase ALOX15-like [K00460; EC 1.13.11.33]
* ALOX5 (130038648): (RefSeq) polyunsaturated fatty acid 5-lipoxygenase [K00461; EC 1.13.11.34]
* TPH2 (130038974): (RefSeq) tryptophan 5-hydroxylase 2 [K00502; EC 1.14.16.4]
* TPH1 (130045420): (RefSeq) tryptophan 5-hydroxylase 1 [K00502; EC 1.14.16.4]
* PTGS1 (130045745): (RefSeq) prostaglandin G\/H synthase 1 [K00509; EC 1.14.99.1]
* DDC (130045226): aromatic-L-amino-acid decarboxylase [K01593; EC 4.1.1.28, 4.1.1.105]
* CASP3 (130023746): (RefSeq) caspase-3 [K02187; EC 3.4.22.56]
* PRKCA (130035553): (RefSeq) protein kinase C alpha type [K02677; EC 2.7.11.13]
* HRAS (130039909): GTPase HRas isoform X1 [K02833]
* HTR1B (130019281): 5-hydroxytryptamine receptor 1 [K04153]
* HTR1A (130021368): 5-hydroxytryptamine receptor 1 [K04153]
* HTR1D (130031702): 5-hydroxytryptamine receptor 1 [K04153]
* HTR1E (130033506): 5-hydroxytryptamine receptor 1 [K04153]
* HTR1F (130043159): 5-hydroxytryptamine receptor 1 [K04153]
* HTR2A (130019176): 5-hydroxytryptamine receptor 2 [K04157]
* HTR2B (130029760): 5-hydroxytryptamine receptor 2 [K04157]
* HTR2C (130034085): 5-hydroxytryptamine receptor 2 [K04157]
* HTR4 (130032866): 5-hydroxytryptamine receptor 4 [K04160]
* 130026819: 5-hydroxytryptamine receptor 5 [K04161]
* HTR5A (130042669): 5-hydroxytryptamine receptor 5 [K04161]
* HTR6 (130031461): 5-hydroxytryptamine receptor 6 [K04162]
* HTR7 (130038563): 5-hydroxytryptamine receptor 7 [K04163]
* CACNA1A (130028775): voltage-dependent calcium channel P/Q type alpha-1A [K04344]
* PRKACA (130028691): cAMP-dependent protein kinase catalytic subunit alpha [K04345; EC 2.7.11.11]
* PRKACB (130032069): cAMP-dependent protein kinase catalytic subunit beta isoform X1 [K04345; EC 2.7.11.11]
* GNG12 (130020314): guanine nucleotide-binding protein G(I)/G(S)/G(O) subunit gamma-12 [K04347]
* GNG14 (130028776): putative guanine nucleotide-binding protein G(I)/G(S)/G(O) subunit gamma-14 [K04347]
* BRAF (130032457): serine/threonine-protein kinase B-raf isoform X1 [K04365; EC 2.7.11.1]
* RAF1 (130037521): RAF proto-oncogene serine/threonine-protein kinase isoform X1 [K04366; EC 2.7.11.1]
* MAP2K1 (130035238): dual specificity mitogen-activated protein kinase kinase 1 isoform X1 [K04368; EC 2.7.12.2]
* MAPK1 (130029757): mitogen-activated protein kinase 1 [K04371; EC 2.7.11.24]
* MAPK3 (130045948): mitogen-activated protein kinase 3 isoform X1 [K04371; EC 2.7.11.24]
* APP (130018503): amyloid beta A4 protein [K04520]
* GNAO1 (130043923): guanine nucleotide-binding protein G(o) subunit alpha isoform X1 [K04534]
* GNB1 (130036575): guanine nucleotide-binding protein G(I)/G(S)/G(T) subunit beta-1 [K04536]
* GNB2 (130036507): guanine nucleotide-binding protein G(I)/G(S)/G(T) subunit beta-2 [K04537]
* 130018300: guanine nucleotide-binding protein subunit beta-4 [K04538]
* GNB5 (130024717): guanine nucleotide-binding protein subunit beta-5 [K04539]
* GNG3 (130039770): guanine nucleotide-binding protein G(I)/G(S)/G(O) subunit gamma-3 [K04540]
* GNG4 (130022928): guanine nucleotide-binding protein G(I)/G(S)/G(O) subunit gamma-4 [K04541]
* GNG5 (130031638): guanine nucleotide-binding protein G(I)/G(S)/G(O) subunit gamma-5 [K04542]
* GNG7 (130022460): guanine nucleotide-binding protein G(I)/G(S)/G(O) subunit gamma-7 [K04543]
* GNG8 (130044369): guanine nucleotide-binding protein G(I)/G(S)/G(O) subunit gamma-8 [K04544]
* GNG10 (130026468): guanine nucleotide-binding protein G(I)/G(S)/G(O) subunit gamma-10 [K04545]
* 130019771: guanine nucleotide-binding protein G(I)\/G(S)\/G(O) subunit gamma-11-like [K04546]
* GNG11 (130027581): guanine nucleotide-binding protein G(I)/G(S)/G(O) subunit gamma-11 [K04546]
* GNGT1 (130027678): guanine nucleotide-binding protein G(T) subunit gamma-T1 [K04548]
* GNGT2 (130035963): guanine nucleotide-binding protein G(I)/G(S)/G(O) subunit gamma-T2 [K04549]
* GNAI1 (130027449): guanine nucleotide-binding protein G(i) subunit alpha-1 [K04630]
* GNAI2 (130037632): guanine nucleotide-binding protein G(i) subunit alpha-2 [K04630]
* GNAI3 (130046184): guanine nucleotide-binding protein G(i) subunit alpha-3 [K04630]
* 130017394: guanine nucleotide-binding protein G(s) subunit alpha isoform X1 [K04632]
* 130017428: neuroendocrine secretory protein 55-like [K04632]
* 130027969: guanine nucleotide-binding protein G(q) subunit alpha [K04634]
* HTR3A (130016841): 5-hydroxytryptamine receptor 3A [K04819]
* HTR3B (130016842): 5-hydroxytryptamine receptor 3B [K04819]
* 130030595: 5-hydroxytryptamine receptor 3C-like [K04819]
* CACNA1B (130040825): voltage-dependent calcium channel N type alpha-1B [K04849]
* CACNA1C (130027181): voltage-dependent calcium channel L type alpha-1C [K04850]
* CACNA1D (130037309): voltage-dependent calcium channel L type alpha-1D [K04851]
* CACNA1F (130036690): voltage-dependent calcium channel L type alpha-1F [K04853]
* CACNA1S (130019977): voltage-dependent calcium channel L type alpha-1S [K04857]
* KCND2 (130027331): potassium voltage-gated channel Shal-related subfamily D member 2 [K04892]
* KCNN2 (130026046): potassium intermediate/small conductance calcium-activated channel subfamily N member 2 [K04943]
* ITPR1 (130037731): inositol 1,4,5-triphosphate receptor type 1 [K04958]
* ITPR2 (130042468): inositol 1,4,5-triphosphate receptor type 2 [K04959]
* ITPR3 (130040240): inositol 1,4,5-triphosphate receptor type 3 [K04960]
* TRPC1 (130023624): transient receptor potential cation channel subfamily C member 1 [K04964]
* KCNJ3 (130026903): potassium inwardly-rectifying channel subfamily J member 3 [K04997]
* KCNJ5 (130016858): potassium inwardly-rectifying channel subfamily J member 5 [K04999]
* KCNJ6 (130028711): potassium inwardly-rectifying channel subfamily J member 6 [K05000]
* KCNJ9 (130018934): potassium inwardly-rectifying channel subfamily J member 9 [K05002]
* SLC6A4 (130035574): solute carrier family 6 (neurotransmitter transporter, serotonin) member 4 [K05037]
* GABRB1 (130020661): gamma-aminobutyric acid receptor subunit beta [K05181]
* GABRB3 (130032722): gamma-aminobutyric acid receptor subunit beta [K05181]
* GABRB2 (130041059): gamma-aminobutyric acid receptor subunit beta [K05181]
* PLCB1 (130030026): (RefSeq) 1-phosphatidylinositol 4,5-bisphosphate phosphodiesterase beta-1 isoform X1 [K05858; EC 3.1.4.11]
* PLCB4 (130030099): (RefSeq) 1-phosphatidylinositol 4,5-bisphosphate phosphodiesterase beta-4 isoform X1 [K05858; EC 3.1.4.11]
* PLCB3 (130039789): (RefSeq) 1-phosphatidylinositol 4,5-bisphosphate phosphodiesterase beta-3 [K05858; EC 3.1.4.11]
* PLCB2 (130041441): (RefSeq) 1-phosphatidylinositol 4,5-bisphosphate phosphodiesterase beta-2 [K05858; EC 3.1.4.11]
* 130029575: cytochrome P450 2C5-like [K07413; EC 1.14.14.1]
* 130029594: LOW QUALITY PROTEIN: cytochrome P450 2C19-like [K07413; EC 1.14.14.1]
* 130029752: cytochrome P450 2C21-like [K07413; EC 1.14.14.1]
* 130029816: cytochrome P450 2C19-like [K07413; EC 1.14.14.1]
* 130029854: cytochrome P450 2C21-like [K07413; EC 1.14.14.1]
* 130029919: cytochrome P450 2C23-like [K07413; EC 1.14.14.1]
* 130038635: cytochrome P450 2C19-like [K07413; EC 1.14.14.1]
* 130043154: cytochrome P450 2D17-like isoform X1 [K07414; EC 1.14.14.1]
* 130044854: cytochrome P450 2D17 isoform X1 [K07414; EC 1.14.14.1]
* 130044856: cytochrome P450 2D14-like [K07414; EC 1.14.14.1]
* 130030991: cytochrome P450 2J2-like [K07418; EC 1.14.14.1, 1.14.14.73, 1.14.14.74, 1.14.14.75]
* 130031062: cytochrome P450 2J2-like [K07418; EC 1.14.14.1, 1.14.14.73, 1.14.14.74, 1.14.14.75]
* 130031063: cytochrome P450 2J2-like [K07418; EC 1.14.14.1, 1.14.14.73, 1.14.14.74, 1.14.14.75]
* 130031124: cytochrome P450 4X1 [K07428; EC 1.14.14.1]
* GNB3 (130016161): guanine nucleotide-binding protein G(I)/G(S)/G(T) subunit beta-3 [K07825]
* GNG2 (130041799): guanine nucleotide-binding protein G(I)/G(S)/G(O) subunit gamma-2 [K07826]
* KRAS (130042439): GTPase KRas isoform X1 [K07827]
* NRAS (130015763): GTPase NRas [K07828]
* RAPGEF3 (130027086): Rap guanine nucleotide exchange factor 3 [K08014]
* ALOX12B (130024313): arachidonate 12-lipoxygenase (R-type) [K08021; EC 1.13.11.-]
* ADCY5 (130034999): adenylate cyclase type 5 [K08045; EC 4.6.1.1]
* SLC18A1 (130028381): chromaffin granule amine transporter isoform X1 [K08155]
* SLC18A2 (130029929): synaptic vesicular amine transporter [K08155]
* ARAF (130036768): serine/threonine-protein kinase A-Raf [K08845; EC 2.7.11.1]
* PTGS2 (130015880): (RefSeq) prostaglandin G\/H synthase 2 [K11987; EC 1.14.99.1]
* PLA2G4A (130015876): (RefSeq) cytosolic phospholipase A2 [K16342; EC 3.1.1.4]
* PLA2G4B (130041731): (RefSeq) cytosolic phospholipase A2 beta [K16342; EC 3.1.1.4]
* PLA2G4D (130041733): (RefSeq) cytosolic phospholipase A2 delta [K16342; EC 3.1.1.4]
* PLA2G4F (130041736): (RefSeq) cytosolic phospholipase A2 zeta [K16342; EC 3.1.1.4]
* PLA2G4E (130041975): (RefSeq) cytosolic phospholipase A2 epsilon isoform X1 [K16342; EC 3.1.1.4]
* 130029818: cytochrome P450 2C9-like [K17719; EC 1.14.14.51, 1.14.14.52, 1.14.14.53, 1.14.14.-]
* PRKCB (130045897): (RefSeq) protein kinase C beta type isoform X1 [K19662; EC 2.7.11.13]
* PRKCG (130043464): (RefSeq) protein kinase C gamma type [K19663; EC 2.7.11.13]
* DUSP1 (130021544): (RefSeq) dual specificity protein phosphatase 1 [K21278; EC 3.1.3.16, 3.1.3.48]

This pathway is Serotonergic synapse - Sorex fumeus (smoky shrew).
KEGG pathway sfum04726
Class: Organismal Systems > Nervous system

Serotonin (5-Hydroxytryptamine, 5-HT) is a monoamine neurotransmitter that plays important roles in physiological functions such as learning and memory, emotion, sleep, pain, motor function and endocrine secretion, as well as in pathological states including abnormal mood and cognition. Once released from presynaptic axonal terminals, 5-HT binds to receptors, which have been divided into 7 subfamilies on the basis of conserved structures and signaling mechanisms. These families include the ionotropic 5-HT3 receptors and G-protein-coupled 5-HT receptors, the 5-HT1 (Gi /Go -coupled), 5-HT2(Gq-coupled), 5-HT4/6/7 (Gs-coupled) and 5-HT5 receptors. Presynaptically localized 5-HT1B receptors are thought to be the autoreceptors that suppress excess 5-HT release. 5-HT's actions are terminated by transporter- mediated reuptake into neurons, leading to catabolism by monoamine oxidase.
